Ascorbate and aldarate metabolism - Sphingopyxis fribergensis
KEGG pathway sphk00053
Organism: Sphingopyxis fribergensis (Prokaryotes > Bacteria > Alphaproteobacteria > Sphingopyxis)
Derived from the reference map by orthology, which does not show that the pathway is active here.
Class: Metabolism > Carbohydrate metabolism

## UDP-GlcA/GalA biosynthesis, UDP-Glc => UDP-GlcA => UDP-GalA (module M00999, complete in this genome)
(1) UDP-glucose => UDP-glucuronate. UDP-glucose + H2O + 2 NAD+ <=> UDP-glucuronate + 2 NADH + 2 H+ (R00286, EC 1.1.1.22). Catalysed by UDPglucose 6-dehydrogenase: rkpK (SKP52_15950), ugd (SKP52_10465).
(2) UDP-glucuronate <=> UDP-D-galacturonate (R01385, EC 5.1.3.6). Catalysed by UDP-glucuronate 4-epimerase: SKP52_15955, capI (SKP52_10405).

## Further reactions
L-Gulonate <=> L-Gulono-1,4-lactone. L-Gulono-1,4-lactone + H2O <=> L-Gulonate (R02933, EC 3.1.1.17). Catalysed by gluconolactonase: SKP52_17310, SKP52_06135.
D-Glucuronolactone <=> D-Glucarate. D-Glucuronolactone + NAD+ + 2 H2O <=> D-Glucarate + NADH + H+ (R02957, EC 1.2.1.3). Catalysed by aldehyde dehydrogenase (NAD+): alkH (SKP52_24520), sapD (SKP52_17925).
2,5-Dioxopentanoate <=> 2-Oxoglutarate. 2,5-Dioxopentanoate + NADP+ + H2O <=> 2-Oxoglutarate + NADPH + H+ (R00264, EC 1.2.1.3). Catalysed by aldehyde dehydrogenase (NAD+): alkH, sapD.

## Modules complete in this genome
UDP-GlcA/GalA biosynthesis, UDP-Glc => UDP-GlcA => UDP-GalA (M00999)
